(R)-mevalonate biosynthesis in Methanosarcina flavescens

Class: Metabolic intermediate biosynthesis. Proteins placed by automatic annotation (unreviewed entries).

Sub-pathway: (R)-mevalonate from acetyl-CoA
Step 3 of 3: hydroxymethylglutaryl-CoA reductase (NADPH) (EC 1.1.1.34). Genes: hmgA (AOB57_002710, A0A660HPP0)
  (R)-mevalonate + 2 NADP(+) + CoA = (3S)-3-hydroxy-3-methylglutaryl-CoA + 2 NADPH + 2 H(+) [RHEA:15989]
